MapMan bin: Nucleotide metabolism > purines > ribonucleotide (RN) anabolism
Species: Secale cereale
Database: MapMan bin assignment (PLAZA 5.0)
Identifier: 6.1.1
Parent bin: Nucleotide metabolism > purines
Child terms with annotated genes: Nucleotide metabolism > purines > ribonucleotide (RN) anabolism > phosphoribosyldiphosphate 5-amidotransferase (2); Nucleotide metabolism > purines > ribonucleotide (RN) anabolism > adenylosuccinate synthase (2); Nucleotide metabolism > purines > ribonucleotide (RN) anabolism > glycinamide RN synthetase (GARS) (1); Nucleotide metabolism > purines > ribonucleotide (RN) anabolism > glycinamide RN transformylase (1); Nucleotide metabolism > purines > ribonucleotide (RN) anabolism > formylglycinamidine RN synthase (3); Nucleotide metabolism > purines > ribonucleotide (RN) anabolism > aminoimidazole RN synthase (4); Nucleotide metabolism > purines > ribonucleotide (RN) anabolism > aminoimidazole RN carboxylase (2); Nucleotide metabolism > purines > ribonucleotide (RN) anabolism > N-succinyl 5-aminoimidazole-4-carboxamide RN synthase (3); Nucleotide metabolism > purines > ribonucleotide (RN) anabolism > bifunctional 5-aminoimidazole-4-carboxamide RN transformylase and IMP cyclohydrolase (2)

Nucleotide metabolism > purines > ribonucleotide (RN) anabolism > phosphoribosyldiphosphate 5-amidotransferase (2):
- GWHGASIY016858
- GWHGASIY020382

Nucleotide metabolism > purines > ribonucleotide (RN) anabolism > adenylosuccinate synthase (2):
- GWHGASIY018212
- GWHGASIY037703

Nucleotide metabolism > purines > ribonucleotide (RN) anabolism > glycinamide RN synthetase (GARS) (1):
GWHGASIY037406

Nucleotide metabolism > purines > ribonucleotide (RN) anabolism > glycinamide RN transformylase (1):
- GWHGASIY034367

Nucleotide metabolism > purines > ribonucleotide (RN) anabolism > formylglycinamidine RN synthase (3):
GWHGASIY002099, GWHGASIY002097, GWHGASIY004550

Nucleotide metabolism > purines > ribonucleotide (RN) anabolism > aminoimidazole RN synthase (4):
- GWHGASIY024615
- GWHGASIY032681
- GWHGASIY037302
- GWHGASIY037311

Nucleotide metabolism > purines > ribonucleotide (RN) anabolism > aminoimidazole RN carboxylase (2):
- GWHGASIY014349
- GWHGASIY014344

Nucleotide metabolism > purines > ribonucleotide (RN) anabolism > N-succinyl 5-aminoimidazole-4-carboxamide RN synthase (3):
GWHGASIY026497, GWHGASIY026505, GWHGASIY026648

Nucleotide metabolism > purines > ribonucleotide (RN) anabolism > bifunctional 5-aminoimidazole-4-carboxamide RN transformylase and IMP cyclohydrolase (2):
GWHGASIY003772, GWHGASIY017522
